Organism: Brooklawnia sp. SH051, genome GCF_030297015.1 (Actinomycetota); 6 of 7 orthologous groups of one pathway present.

- SsuD, Pyrimidine monooxygenase RutA (COG2141; EC 1.14.99.46): QUE25_RS04065 (WP_286267819.1, 354 aa), QUE25_RS09145 (WP_286264254.1, 394 aa)
  (1) uracil + FMNH2 + NADH + O2 = (Z)-3-ureidoacrylate + FMN + NAD(+) + H2O + H(+). (2) thymine + FMNH2 + NADH + O2 = (Z)-2-methylureidoacrylate + FMN + NAD(+) + H2O + H(+)
- PncA, Ureidoacrylate amidohydrolase (COG1335; EC 3.5.1.110): QUE25_RS01950 (WP_286267058.1, 204 aa), QUE25_RS07205 (WP_286263512.1, 216 aa), QUE25_RS08965 (WP_286264177.1, 214 aa), QUE25_RS11690 (WP_286265173.1, 194 aa)
  (1) (Z)-3-ureidoacrylate + H2O + H(+) = (Z)-3-aminoacrylate + NH4(+) + CO2. (2) (Z)-2-methylureidoacrylate + H2O + H(+) = (Z)-2-methylaminoacrylate + NH4(+) + CO2
- RidA, Enamine deaminase RidA (COG0251; EC 3.5.99.10): QUE25_RS04540 (WP_286267967.1, 152 aa), QUE25_RS06235 (WP_286268277.1, 150 aa), QUE25_RS09030 (WP_286264204.1, 126 aa)
  (1) 2-iminobutanoate + H2O = 2-oxobutanoate + NH4(+). (2) 2-iminopropanoate + H2O = pyruvate + NH4(+)
- NfnB, Malonic semialdehyde reductase (COG0778; EC 1.1.1.298): QUE25_RS01770 (WP_286266991.1, 274 aa), QUE25_RS09325 (WP_286264323.1, 195 aa)
  3-hydroxypropanoate + NADP(+) = 3-oxopropanoate + NADPH + H(+)
- YdfG, 3-hydroxy acid dehydrogenase (COG4221; 1.1.1.298;EC 1.1.1.381): QUE25_RS02020 (WP_286267086.1, 255 aa), QUE25_RS03860 (WP_286267747.1, 231 aa), QUE25_RS05495 (WP_286268142.1, 253 aa), QUE25_RS07930 (WP_286263793.1, 270 aa), QUE25_RS14705 (WP_286266327.1, 135 aa)
  3-hydroxypropanoate + NADP(+) = 3-oxopropanoate + NADPH + H(+); L-allo-threonine + NADP(+) = aminoacetone + CO2 + NADPH
- UraA, Xanthine/uracil permease (COG2233): QUE25_RS09675 (WP_286264452.1, 485 aa)
Not found in this genome: RutF (COG1853)

Pathway or system: Pyrimidine degradation.
